# Starch and sucrose metabolism - Francisella opportunistica
KEGG pathway foo00500
Organism: Francisella opportunistica (Prokaryotes > Bacteria > other Gammaproteobacteria > Francisella)
Derived from the reference map by orthology, which does not show that the pathway is active here.
Class: Metabolism > Carbohydrate metabolism

[Glycogen biosynthesis, glucose-1P => glycogen/starch (module M00854, complete in this genome)]
1) D-Glucose 1-phosphate => UDP-glucose. UTP + D-Glucose 1-phosphate <=> Diphosphate + UDP-glucose (R00289, EC 2.7.7.9). Catalysed by UTP--glucose-1-phosphate uridylyltransferase: galU (CGC45_04980).
2) UDP-glucose => Amylose. Reaction R00292. No gene is listed for this step.
3) From the substrate of step 1: D-Glucose 1-phosphate => ADP-glucose. ATP + D-Glucose 1-phosphate <=> Diphosphate + ADP-glucose (R00948, EC 2.7.7.27). Catalysed by glucose-1-phosphate adenylyltransferase: glgC (CGC45_06430).
4) ADP-glucose => Amylose. ADP-glucose + Amylose <=> ADP + Amylose (R02421, EC 2.4.1.21). Catalysed by starch synthase: CGC45_06425, CGC45_03525.
5) Amylose <=> Starch (R02110, EC 2.4.1.18). Catalysed by 1,4-alpha-glucan branching enzyme: CGC45_06440.

[Glycogen degradation, glycogen => glucose-6P (module M00855, complete in this genome)]
1) Starch => D-Glucose 1-phosphate. Starch + Orthophosphate <=> Amylose + D-Glucose 1-phosphate (R02111, EC 2.4.1.1). Catalysed by glycogen phosphorylase: CGC45_06420; 4-alpha-glucanotransferase: malQ (CGC45_06415); pullulanase: pulA (CGC45_06445).
2) D-Glucose 1-phosphate <=> D-Glucose 6-phosphate (R08639, EC 5.4.2.2). Catalysed by phosphoglucomutase: CGC45_06435.

[Further reactions]
* D-Glucose => D-Glucose 6-phosphate. ATP + D-Glucose <=> ADP + D-Glucose 6-phosphate (R00299, EC 2.7.1.2). Catalysed by glucokinase: glk (CGC45_06740); glucokinase: CGC45_02675, CGC45_02670.
* alpha,alpha-Trehalose => D-Glucose. alpha,alpha-Trehalose + H2O <=> 2 D-Glucose (R00010, EC 3.2.1.28). Catalysed by alpha,alpha-trehalase: CGC45_02325.
* D-Glucose 6-phosphate <=> D-Fructose 6-phosphate (R00771, EC 5.3.1.9). Catalysed by glucose-6-phosphate isomerase: CGC45_05865.
* Maltose => D-Glucose + Amylose. Amylose + n D-Glucose <=> n Maltose (R05196, EC 2.4.1.25). Catalysed by 4-alpha-glucanotransferase: malQ.
* D-Fructose => D-Fructose 6-phosphate. ATP + D-Fructose <=> ADP + D-Fructose 6-phosphate (R00760, EC 2.7.1.4). Catalysed by fructokinase: CGC45_05945.

[Modules complete in this genome]
* Glycogen degradation, glycogen => glucose-6P (M00855)
* Glycogen biosynthesis, glucose-1P => glycogen/starch (M00854)
